MapMan bin: RNA processing > RNA splicing > U2-type-intron-specific major spliceosome > U2 small nuclear ribonucleoprotein particle (snRNP) > SPF31 pre-mRNA splicing factor
Species: Ostreococcus lucimarinus
Database: MapMan bin assignment (Mercator4 X4, Ensembl Plants 39)
Identifier: 16.4.1.2.7
Parent bin: RNA processing > RNA splicing > U2-type-intron-specific major spliceosome > U2 small nuclear ribonucleoprotein particle (snRNP)

Genes assigned to this bin (1):
- OSTLU_42969 (hypothetical protein)
